Niveispirillum fermenti CC-LY736

Carbohydrate-active enzymes of this genome, by CAZy family (locus or protein name [GenBank protein]).
Taxonomy ID: 1233113
Lineage: cellular organisms; Bacteria; Pseudomonadati; Pseudomonadota; Alphaproteobacteria; Rhodospirillales; Azospirillaceae; Niveispirillum
Glycoside Hydrolases (GH) in 48 proteins; GlycosylTransferases (GT) in 51 proteins; Polysaccharide Lyases (PL) in 2 proteins; Carbohydrate Esterases (CE) in 6 proteins; Carbohydrate-Binding Modules (CBM) in 7 proteins

GH1 (1): ABC728_03525 [YAA57153.1]
GH2 (2): ABC728_09650 [YAA58209.1]; ABC728_05465 [YAA58454.1]
GH3 (9): ABC728_24065 (NagZ) [YAA60101.1]; ABC728_06830 [YAA58719.1]; ABC728_03250 [YAA57099.1]; ABC728_03245 [YAA57098.1]; ABC728_07160 [YAA57746.1]; ABC728_00635 [YAA57432.1]; ABC728_09605 [YAA58200.1]; ABC728_16810 [YAA61407.1]; ABC728_21400 [YAA59602.1]
GH5 (1): ABC728_05425 [YAA58447.1]
GH9 (1): ABC728_10525 [YAA59044.1]
GH10 (1): ABC728_01540 [YAA57607.1]
GH13 (2): ABC728_03585 [YAA57732.1]; ABC728_23785 [YAA60047.1]
GH15 (1): ABC728_03960 [YAA57237.1]
GH17+GT2 (1): ABC728_22125 [YAA59737.1]
GH20 (1): ABC728_02135 (fragment) [YAA56890.1]
GH23 (3): ABC728_23980 [YAA60084.1]; ABC728_22335 [YAA59777.1]; ABC728_20480 [YAA61795.1]
GH31 (1): ABC728_00500 [YAA57406.1]
GH43 (4): ABC728_05490 [YAA58459.1]; ABC728_14545 [YAA60987.1]; ABC728_05420 [YAA58446.1]; ABC728_14320 [YAA60942.1]
GH43+CBM91 (2): ABC728_08110 [YAA57923.1]; ABC728_10530 [YAA59045.1]
GH43+GH43 (1): ABC728_14500 [YAA60978.1]
GH65 (1): ABC728_01150 (PgmB) [YAA57531.1]
GH67 (1): ABC728_00625 [YAA57430.1]
GH77 (1): ABC728_11805 (MalQ) [YAA60465.1]
GH97 (1): ABC728_01200 [YAA57540.1]
GH102 (1): ABC728_15880 [YAA61230.1]
GH103 (1): ABC728_22425 [YAA59794.1]
GH105 (1): ABC728_04995 [YAA58363.1]
GH113 (1): ABC728_16750 [YAA61395.1]
GH115 (1): ABC728_01545 [YAA57608.1]
GH130 (2): ABC728_06350 [YAA58623.1]; ABC728_06375 [YAA58628.1]
GHnc (4): ABC728_21915 [YAA59699.1]; ABC728_15465 [YAA61156.1]; ABC728_11425 [YAA60390.1]; ABC728_09345 [YAA58148.1]
GT2 (10): ABC728_22320 [YAA59774.1]; ABC728_12545 [YAA60604.1]; ABC728_12330 [YAA60562.1]; ABC728_16765 [YAA61398.1]; ABC728_02405 [YAA56944.1]; ABC728_21070 [YAA59542.1]; ABC728_00945 [YAA57491.1]; ABC728_12340 [YAA60564.1]; ABC728_01500 [YAA57720.1]; ABC728_17655 [YAA61561.1]
GT2+GT11 (1): ABC728_01980 [YAA57691.1]
GT2+GT4 (1): ABC728_10790 [YAA58829.1]
GT2+GTnc (1): ABC728_01470 (fragment) [YAA57594.1]
GT4 (14): ABC728_03225 [YAA57094.1]; ABC728_24910 [YAA60262.1]; ABC728_05300 [YAA58424.1]; ABC728_01450 [YAA57590.1]; ABC728_07755 [YAA57857.1]; ABC728_06380 [YAA58629.1]; ABC728_10730 (fragment) [YAA58819.1]; ABC728_15340 [YAA61132.1]; ABC728_17005 [YAA61445.1]; ABC728_18010 [YAA61624.1]; ABC728_10435 [YAA59030.1]; ABC728_00925 [YAA57487.1]; ABC728_02380 [YAA56939.1]; ABC728_00920 [YAA57486.1]
GT4+GT17 (1): ABC728_01985 [YAA57692.1]
GT5 (1): ABC728_16320 (GlgA) [YAA61314.1]
GT19 (1): ABC728_20735 (LpxB) [YAA59479.1]
GT28 (1): ABC728_18625 (MurG) [YAA61741.1]
GT30 (1): ABC728_18845 [YAA59131.1]
GT35 (1): ABC728_22475 [YAA59803.1]
GT41 (3): ABC728_01995 [YAA57694.1]; ABC728_03210 [YAA57091.1]; ABC728_22905 [YAA59884.1]
GT51 (3): ABC728_19545 [YAA59263.1]; ABC728_13115 (MtgA) [YAA60713.1]; ABC728_16230 [YAA61296.1]
GT119 (2): ABC728_20175 (RodA) [YAA59381.1]; ABC728_18630 [YAA61742.1]
GTnc (5): ABC728_03215 [YAA57092.1]; ABC728_09180 (PseG) [YAA58117.1]; ABC728_01495 [YAA57599.1]; ABC728_02020 [YAA57699.1]; ABC728_04260 [YAA57282.1]
PL1 (1): ABC728_07815 [YAA57869.1]
PL10 (1): ABC728_23145 [YAA59930.1]
CE4 (2): ABC728_01220 (PuuE) [YAA57544.1]; ABC728_08265 [YAA57952.1]
CE9 (1): ABC728_24770 (NagA) [YAA60236.1]
CE11 (1): ABC728_18590 (LpxC) [YAA61735.1]
CE12 (1): ABC728_23480 [YAA59990.1]
CE20 (1): ABC728_00630 [YAA57431.1]
CBM48+GH13 (2): ABC728_18200 (GlgB) [YAA61661.1]; ABC728_16080 (GlgX) [YAA61268.1]
CBM50 (1): ABC728_23670 [YAA61826.1]
CBM50+CBM50 (1): ABC728_22410 [YAA59791.1]
CBM85 (1): ABC728_03955 [YAA57236.1]